IMP biosynthesis via de novo pathway in Pseudodesulfovibrio aespoeensis Aspo-2

Class: Purine metabolism. Proteins placed by automatic annotation (unreviewed entries).

Sub-pathway: N(1)-(5-phospho-D-ribosyl)glycinamide from 5-phospho-alpha-D-ribose 1-diphosphate
Step 1 of 2: amidophosphoribosyltransferase (EC 2.4.2.14). Genes: purF (Daes_1205, E6VU26)
  5-phospho-beta-D-ribosylamine + L-glutamate + diphosphate = 5-phospho-alpha-D-ribose 1-diphosphate + L-glutamine + H2O [RHEA:14905]
Step 2 of 2: phosphoribosylamine--glycine ligase (EC 6.3.4.13). Genes: purD (Daes_3327, E6VSH2)
  5-phospho-beta-D-ribosylamine + glycine + ATP = N(1)-(5-phospho-beta-D-ribosyl)glycinamide + ADP + phosphate + H(+) [RHEA:17453]

Sub-pathway: N(2)-formyl-N(1)-(5-phospho-D-ribosyl)glycinamide from N(1)-(5-phospho-D-ribosyl)glycinamide (10-formyl THF route)
Step 1 of 1: phosphoribosylglycinamide formyltransferase 1 (EC 2.1.2.2). Genes: purN (Daes_0747, E6VQN7)
  N(1)-(5-phospho-beta-D-ribosyl)glycinamide + (6R)-10-formyltetrahydrofolate = N(2)-formyl-N(1)-(5-phospho-beta-D-ribosyl)glycinamide + (6S)-5,6,7,8-tetrahydrofolate + H(+) [RHEA:15053]

Sub-pathway: 5-amino-1-(5-phospho-D-ribosyl)imidazole from N(2)-formyl-N(1)-(5-phospho-D-ribosyl)glycinamide
Step 1 of 2: phosphoribosylformylglycinamidine synthase (EC 6.3.5.3). Genes: purL (Daes_0802, E6VQU2)
  N(2)-formyl-N(1)-(5-phospho-beta-D-ribosyl)glycinamide + L-glutamine + ATP + H2O = 2-formamido-N(1)-(5-O-phospho-beta-D-ribosyl)acetamidine + L-glutamate + ADP + phosphate + H(+) [RHEA:17129]
Step 2 of 2: phosphoribosylformylglycinamidine cyclo-ligase (EC 6.3.3.1). Genes: purM (Daes_2763, E6VXE3)
  2-formamido-N(1)-(5-O-phospho-beta-D-ribosyl)acetamidine + ATP = 5-amino-1-(5-phospho-beta-D-ribosyl)imidazole + ADP + phosphate + H(+) [RHEA:23032]

Sub-pathway: 5-amino-1-(5-phospho-D-ribosyl)imidazole-4-carboxylate from 5-amino-1-(5-phospho-D-ribosyl)imidazole (N5-CAIR route)
Step 2 of 2: 5-(carboxyamino)imidazole ribonucleotide mutase (EC 5.4.99.18). Genes: purE (Daes_3326, E6VSH1)
  5-carboxyamino-1-(5-phospho-D-ribosyl)imidazole + H(+) = 5-amino-1-(5-phospho-D-ribosyl)imidazole-4-carboxylate [RHEA:13193]

Sub-pathway: 5-amino-1-(5-phospho-D-ribosyl)imidazole-4-carboxamide from 5-amino-1-(5-phospho-D-ribosyl)imidazole-4-carboxylate
Step 1 of 2: phosphoribosylaminoimidazolesuccinocarboxamide synthase (EC 6.3.2.6). Genes: purC (Daes_1230, E6VU51)
  5-amino-1-(5-phospho-D-ribosyl)imidazole-4-carboxylate + L-aspartate + ATP = (2S)-2-[5-amino-1-(5-phospho-beta-D-ribosyl)imidazole-4-carboxamido]succinate + ADP + phosphate + 2 H(+) [RHEA:22628]
Step 2 of 2: adenylosuccinate lyase (EC 4.3.2.2). Genes: Daes_2508 (E6VV03)
  N(6)-(1,2-dicarboxyethyl)-AMP = fumarate + AMP [RHEA:16853]
  (2S)-2-[5-amino-1-(5-phospho-beta-D-ribosyl)imidazole-4-carboxamido]succinate = 5-amino-1-(5-phospho-beta-D-ribosyl)imidazole-4-carboxamide + fumarate [RHEA:23920]

Sub-pathway: formate from 10-formyl-5,6,7,8-tetrahydrofolate
Step 1 of 1: formyltetrahydrofolate deformylase (EC 3.5.1.10). Genes: purU (Daes_0998, E6VSM9)
  (6R)-10-formyltetrahydrofolate + H2O = (6S)-5,6,7,8-tetrahydrofolate + formate + H(+) [RHEA:19833]
